DTTP biosynthesis in Fructilactobacillus lindneri DSM 20690 = JCM 11027

Class: Pyrimidine metabolism. Proteins placed by automatic annotation (unreviewed entries).

Member: thymidylate synthase (EC 2.1.1.45). Genes: thyA (IV52_GL000387, A0A0R2JWV7)
  dUMP + (6R)-5,10-methylene-5,6,7,8-tetrahydrofolate = 7,8-dihydrofolate + dTMP [RHEA:12104]
